# Bv8_190680_oogs targets

Organism: Beta vulgaris
Source: PlantRegMap
Method: promoter scan with the factor's binding motif, no further support

Genes with the motif in their promoter (1220):
Bv_034391z4773, Bv3_068080_hefu, Bv_035111z5013, Bv_036220_kucq, Bv8_189660_pqak, Bv_019321z1126, Bv_027911z2866, Bv2_039171z504, Bv_038161z6286, Bv_017991z871, Bv_036201z5428, Bv_020581z1380, Bv4_075380_iomo, Bv_039881z7097, Bv7_157740_agqd, Bv_018411z955, Bv_037471z5996, Bv_039711z7030, Bv2_027320_huue, Bv6_139980_qgth, Bv2_041360_ykue, Bv_043061z9249, Bv_000920_iiet, Bv_041351z7885, Bv8_192930_jdmz,
Bv_038490_gmwf, Bv_039641z6974, Bv3_054520_ycde, Bv4_086550_hiqq, Bv5_098950_yfjs, Bv_034001z4624, Bv3_070561z929, Bv4_086770_qkik, Bv_042471z8704, Bv_038421z6435, Bv_042101z8415, Bv_030111z3417, Bv1_017890_cimd, Bv5_116240_rrxx, Bv_003160_zgho, Bv2_041390_fjuq, Bv9_212421z3278, Bv6_134770_pkma, Bv2_038210_idhi, Bv_027331z2742, Bv8_192781z2923, Bv5_104420_piyx, Bv2_035260_jcuq, Bv3_057210_exji, Bv_023331z1914,
Bv_017780_umfc, Bv_034250_noyi, Bv8_187941z2806, Bv3_062430_yzad, Bv9_214050_kqfy, Bv_041061z7735, Bv_039501z6887, Bv_030571z3563, Bv4_094581z1221, Bv4_096810_gsnr, Bv_034971z4954, Bv5_113400_uyeo, Bv2_026070_ahji, Bv_040311z7337, Bv1_015460_gwcp, Bv1_015540_xjzn, Bv_041951z8273, Bv4_095970_gqwc, Bv6_153680_xpep, Bv_042061z8365, Bv4_082880_sgqj, Bv2_038060_wndf, Bv4_078880_tdtm, Bv7_179481z2664, Bv_003880_zunm,
Bv7_172100_jusr, Bv4_093580_cxww, Bv1_002150_cika, Bv_004780_erug, Bv_039381z6838, Bv_033651z4515, Bv_040491z7416, Bv_024011z2047, Bv_042861z9026, Bv_038961z6653, Bv5_119150_pssx, Bv8_183820_jjwo, Bv1_011560_akku, Bv7_165630_txie, Bv5_108011z1411, Bv5_119730_meop, Bv_031931z3944, Bv4_079460_ehpi, Bv_024641z2151, Bv_038801z6576, Bv_033151z4341, Bv1_013430_rnck, Bv8_201130_imok, Bv5_103770_wwzr, Bv_019061z1079,
Bv9_220440_igem, Bv_037381z5929, Bv_010691z322, Bv6_155270_ctiu, Bv_034231z4713, Bv2_026840_jycs, Bv8_191260_kdgk, Bv_031731z3895, Bv_037661z6054, Bv_002501z83, Bv1_016540_ihff, Bv3_066021z814, Bv5_110940_kdhg, Bv_029550_xxea, Bv_032271z4036, Bv_027061z2682, Bv_035001z4965, Bv5_113101z1602, Bv_014410_inqf, Bv_037551z6014, Bv_031141z3737, Bv_041061z7711, Bv_025890_puyt, Bv_019481z1184, Bv_023011z1843,
Bv7_169300_gtws, Bv_032671z4178, Bv6_152070_mynd, Bv_028831z3087, Bv1_021770_sdpm, Bv8_185830_qseo, Bv9_223200_hmzo, Bv4_088670_fasm, Bv7_173730_cjqt, Bv_030491z3551, Bv7_178450_wica, Bv6_152250_jpeo, Bv_038011z6221, Bv_037931z6181, Bv9_222310_qpjr, Bv_040621z7503, Bv_042951z9139, Bv_037461z5983, Bv_042561z8788, Bv_017900_ahta, Bv5_113610_cktf, Bv_036961z5743, Bv_017681z828, Bv_041761z8127, Bv_035741z5236,
Bv8_186830_radx, Bv5_122670_ojhr, Bv9_209551z3203, Bv6_143770_yjho, Bv3_061570_mqjt, Bv3_054350_kdip, Bv_042520_ctnq, Bv_042471z8708, Bv_033911z4604, Bv_020911z1431, Bv_022241z1688, Bv_032221z4015, Bv9_204190_orfw, Bv_040131z7215, Bv8_196430_kwiu, Bv_038311z6365, Bv9_207920_sseh, Bv1_004300_sauf, Bv_028701z3043, Bv5_108810_gpmp, Bv1_007690_idqy, Bv8_187540_fmma, Bv_009990_ymnm, Bv5_101061z1322, Bv_040731z7547,
Bv_035821z5278, Bv5_116100_sjxf, Bv_037991z6202, Bv6_138090_jcer, Bv1_005620_cxoq, Bv_042931z9120, Bv3_058520_qcpu, Bv5_126431z1773, Bv_034251z4730, Bv_024080_wdmp, Bv4_082451z988, Bv_037891z6157, Bv_042871z9037, Bv5_103960_xemt, Bv8_188880_jrjh, Bv_030301z3489, Bv_038251z6347, Bv_041791z8135, Bv8_192060_kfkx, Bv1_021160_iidu, Bv2_039891z543, Bv8_188320_rief, Bv6_136070_jajm, Bv_032561z4119, Bv2_035461z386,
Bv_022041z1640, Bv3_055150_mtgj, Bv_038181z6308, Bv5_116040_ksnk, Bv8_191460_hdar, Bv5_116180_zadw, Bv9_202390_utpk, Bv1_022240_qhaw, Bv_018791z1004, Bv9_210571z3242, Bv2_040730_krzq, Bv8_183841z2711, Bv8_191390_hcgd, Bv_012730_snaz, Bv3_060190_wrkx, Bv5_116670_fktp, Bv_041651z8070, Bv6_134080_qgyi, Bv_038921z6643, Bv_017551z803, Bv_018011z874, Bv6_145130_opxd, Bv_037321z5897, Bv6_129750_fmig, Bv_006451z202,
Bv_038761z6565, Bv3_061160_amou, Bv_032251z4026, Bv1_010580_mkge, Bv9_220570_ynwi, Bv3_057620_sqyj, Bv7_162680_mfho, Bv7_163660_qugz, Bv6_134100_jktd, Bv7_171840_enmu, Bv3_068521z861, Bv_038650_eydy, Bv_027611z2816, Bv_024801z2191, Bv_042001z8307, Bv6_127480_such, Bv_020071z1307, Bv5_113740_hnrq, Bv2_031550_ksqi, Bv_011870_oogj, Bv9_210110_ykpd, Bv_023791z2017, Bv2_038350_nrrr, Bv5_112850_oeke, Bv1_018310_xqgh,
Bv6_155640_srmf, Bv7_163841z2384, Bv_028410_wzrf, Bv_038821z6580, Bv2_036530_usau, Bv6_139460_qytc, Bv4_074930_mers, Bv_039051z6694, Bv_034630_pipy, Bv8_189720_opmr, Bv7_166700_eojz, Bv7_166860_ygde, Bv5_103250_ecgw, Bv_042181z8486, Bv5_098060_ztie, Bv2_040690_asut, Bv4_080510_nfuy, Bv_016411z593, Bv2_035690_efqh, Bv_041710_pmrg, Bv1_017710_ztyx, Bv6_135620_ncyn, Bv9_211450_phhx, Bv4_096780_know, Bv_024171z2079,
Bv_041501z7973, Bv_019621z1223, Bv_042901z9095, Bv5_099390_wrjp, Bv_040161z7244, Bv_021151z1472, Bv5_113800_ofqd, Bv_038761z6560, Bv_036650_pqzq, Bv_023700_yrnh, Bv_040681z7534, Bv6_142891z1988, Bv_025471z2327, Bv5_123951z1684, Bv_036151z5411, Bv1_018120_cdad, Bv3_054521z694, Bv2_030370_nmyr, Bv7_157531z2277, Bv3_053480_grhu, Bv_022780_xyig, Bv5_112350_sxak, Bv2_030450_ocqz, Bv5_113531z1611, Bv_015550_cwtn,
Bv5_111050_rirt, Bv_042431z8668, Bv9_202360_xyom, Bv9_209090_cuqy, Bv1_012041z99, Bv_004640_hkho, Bv7_167120_xrfi, Bv_036801z5678, Bv_035911z5320, Bv_041661z8079, Bv6_136860_nzis, Bv1_008760_yfwk, Bv2_028120_uqhe, Bv_040251z7293, Bv4_085100_icqj, Bv_036791z5671, Bv_038511z6469, Bv_022131z1659, Bv6_141070_gixx, Bv_039611z6945, Bv8_188570_thpm, Bv7_179890_zapo, Bv7_161950_whtf, Bv3_068860_jjru, Bv_036411z5532,
Bv5_125251z1735, Bv4_086230_okdj, Bv3_064750_iehr, Bv5_120650_ntqp, Bv_038861z6615, Bv5_100930_ycpu, Bv_021701z1581, Bv5_098290_oqkf, Bv_019451z1170, Bv_030491z3549, Bv_030291z3472, Bv8_195910_cseq, Bv_009000_fsdw, Bv_025250_rrwy, Bv_027051z2678, Bv1_009610_srpg, Bv8_197320_jsud, Bv_038561z6495, Bv4_091180_ntuh, Bv5_106540_xesd, Bv_034171z4683, Bv_035941z5329, Bv5_124380_uxsy, Bv6_148451z2175, Bv1_018950_skch,
Bv1_021060_naid, Bv6_154330_cnhx, Bv_031471z3808, Bv_027161z2707, Bv4_081861z981, Bv_009380_kdpp, Bv9_214550_njyr, Bv6_146530_fepq, Bv6_147420_rrnh, Bv_027360_igth, Bv2_041090_mzen, Bv7_178490_fspm, Bv6_142371z1965, Bv7_160451z2297, Bv_021641z1563, Bv_019441z1164, Bv_040641z7513, Bv_035801z5260, Bv7_175200_hsox, Bv1_012140_dzho, Bv_038441z6445, Bv7_166870_oxnq, Bv_030981z3688, Bv4_090650_fwuh, Bv3_051010_swoz,
Bv_010510_emcw, Bv3_065790_nxca, Bv_025791z2393, Bv_019691z1238, Bv_042121z8436, Bv3_055300_jwoy, Bv6_144540_zaet, Bv_041151z7796, Bv2_038551z492, Bv_029661z3321, Bv4_094980_ecsk, Bv8_195350_qjaj, Bv8_193961z2932, Bv_035161z5025, Bv4_077970_qxuj, Bv6_145980_rdch, Bv9_209380_fddp, Bv2_028710_xwtz, Bv_039701z7024, Bv3_057260_qzpk, Bv4_076550_hmze, Bv4_096710_fuah, Bv_042881z9055, Bv_039661z7000, Bv_038251z6332,
Bv4_079940_nuio, Bv_011880_csza, Bv_032321z4050, Bv_037921z6168, Bv7_171970_nchd, Bv2_034260_smsw, Bv7_179660_dipm, Bv8_200680_gmst, Bv9_211760_ymis, Bv7_162861z2350, Bv_033191z4371, Bv_022310_gpha, Bv4_074010_uefk, Bv4_094210_gjoj, Bv7_161470_pdkn, Bv7_164460_njej, Bv7_166220_cfri, Bv_042751z8958, Bv4_092660_tfss, Bv7_166100_gmtn, Bv8_189091z2859, Bv_038141z6284, Bv8_190470_fhpe, Bv7_179000_xsrk, Bv2_037491z443,
Bv3_061580_fxmt, Bv3_058770_xpam, Bv_023601z1980, Bv4_093260_perp, Bv_035311z5082, Bv_028681z3040, Bv3_051500_eysh, Bv5_123660_gtjs, Bv8_194300_ocot, Bv1_014351z210, Bv5_120040_incc, Bv_042711z8917, Bv6_139761z1882, Bv3_057020_mahi, Bv2_025640_czjk, Bv7_179570_fmwg, Bv6_153851z2204, Bv8_186650_iaui, Bv3_061040_jenj, Bv7_166251z2506, Bv4_083320_kspm, Bv_037881z6151, Bv6_140291z1898, Bv_019441z1161, Bv5_102060_ctwr,
Bv3_056481z716, Bv_031021z3697, Bv_027040_iszn, Bv9_215410_zoog, Bv_023621z1983, Bv6_148380_saoc, Bv3_062440_ktth, Bv_022081z1648, Bv_030380_xekj, Bv_020871z1426, Bv_039861z7089, Bv1_010031z50, Bv_029931z3368, Bv_028970_zhri, Bv_026541z2566, Bv_037161z5854, Bv6_145790_mfzu, Bv1_006440_cegg, Bv7_157501z2276, Bv_024831z2197, Bv4_081950_zzuf, Bv4_076751z952, Bv7_161080_wxsr, Bv9_207360_tggr, Bv1_012750_rkuz,
Bv1_011630_mwgz, Bv1_021750_dpmd, Bv1_006230_prxe, Bv_030040_ezfn, Bv6_156421z2261, Bv_029360_dkcq, Bv3_054880_ugrx, Bv_041791z8134, Bv6_134150_dayw, Bv_041601z8031, Bv4_093930_oxff, Bv8_193240_qcgw, Bv2_046860_ofna, Bv_040581z7481, Bv_031541z3825, Bv_018611z977, Bv4_089760_jesx, Bv_031330_muoo, Bv4_089900_rihr, Bv2_029530_haur, Bv7_175440_rkpj, Bv6_143310_rcmf, Bv_042421z8652, Bv_018490_mnoj, Bv7_174580_eztj,
Bv6_136470_opuc, Bv_028831z3089, Bv_002450_acec, Bv6_142541z1979, Bv_027051z2677, Bv3_068171z852, Bv_041111z7764, Bv_030221z3447, Bv3_055890_dxrz, Bv_021931z1617, Bv_022131z1660, Bv6_152710_gfko, Bv1_011570_dmja, Bv3_048050_woko, Bv_032560_gsot, Bv_037101z5822, Bv2_040320_ecrp, Bv9_203140_wsin, Bv7_162830_fkjn, Bv_023250_coaw, Bv_041041z7683, Bv8_201961z3004, Bv1_000160_utwn, Bv_034951z4951, Bv_025471z2328,
Bv_021591z1551, Bv_031301z3777, Bv2_043570_rmou, Bv1_018420_wxrj, Bv_032181z4004, Bv_042861z9027, Bv_029671z3323, Bv5_106160_fkpr, Bv8_191220_onoy, Bv3_061320_gftj, Bv8_193110_hnuk, Bv_031741z3896, Bv8_186610_hfuo, Bv_004990_mxdi, Bv_040971z7665, Bv6_140650_diuq, Bv8_188641z2847, Bv_042061z8370, Bv4_081940_ocyp, Bv_026651z2591, Bv4_096700_onqo, Bv2_035240_puqs, Bv_038861z6597, Bv1_009570_snro, Bv1_014720_ctzw,
Bv_030571z3562, Bv_023831z2023, Bv_035120_hqea, Bv9_210680_rscm, Bv6_154420_jjfn, Bv_041641z8060, Bv_041661z8076, Bv3_055090_xdwj, Bv_017301z750, Bv6_146240_jyuz, Bv_037811z6120, Bv_028411z2981, Bv4_084260_sfdz, Bv_034870_pckj, Bv_037021z5775, Bv_038851z6589, Bv_028211z2943, Bv5_113681z1613, Bv_031901z3939, Bv2_028691z340, Bv7_174990_ymmx, Bv_011890_ujow, Bv5_105671z1364, Bv9_206820_xpqo, Bv2_036450_ykuk,
Bv_035731z5231, Bv7_156730_dwyz, Bv_023081z1855, Bv7_166580_udec, Bv_041471z7950, Bv8_186600_imhy, Bv4_083870_ajdh, Bv1_013560_wwyy, Bv_039661z7011, Bv5_119221z1656, Bv_033931z4613, Bv_034231z4714, Bv_039191z6761, Bv7_177680_ufjh, Bv9_225520_iycw, Bv5_122840_ujmz, Bv_021830_zuxf, Bv_021650_cjzr, Bv5_103890_qqrw, Bv_031401z3792, Bv6_152150_zihz, Bv1_001330_mfwa, Bv_036881z5702, Bv_042161z8463, Bv_035870_xddi,
Bv5_108011z1410, Bv_042431z8676, Bv5_117030_tmuj, Bv6_147620_pjsq, Bv_008711z269, Bv2_029820_qsgu, Bv4_084230_zzyy, Bv4_071730_jjxm, Bv_031101z3722, Bv3_052830_zdiu, Bv_026381z2509, Bv_023681z1994, Bv_022041z1639, Bv6_131250_tjsf, Bv5_112780_cemt, Bv1_013461z166, Bv2_025200_jiaj, Bv7_178530_cfct, Bv_035020_ctou, Bv_037560_jexe, Bv_042651z8864, Bv7_174280_iwyi, Bv7_162250_pymu, Bv_030781z3619, Bv_018781z1000,
Bv_041661z8081, Bv7_169050_omxa, Bv_026151z2481, Bv_019351z1144, Bv_022261z1703, Bv9_219190_sqtg, Bv8_199760_djrd, Bv7_173860_cmin, Bv1_009360_unoc, Bv1_010720_weiu, Bv6_136350_roxt, Bv_017741z840, Bv9_221971z3331, Bv_022390_odfi, Bv4_086921z1108, Bv_042721z8929, Bv6_127590_ksts, Bv_040621z7507, Bv8_193410_pdxh, Bv_040621z7501, Bv4_088380_qpyy, Bv6_137360_oxse, Bv_042891z9085, Bv_028211z2940, Bv_018971z1045,
Bv_029701z3330, Bv_032451z4090, Bv_021781z1588, Bv_039941z7120, Bv2_024670_tofd, Bv5_126450_aynx, Bv3_050570_cttj, Bv9_203580_wysd, Bv_033811z4569, Bv7_177280_cxjf, Bv_020651z1398, Bv4_077120_grco, Bv2_047721z674, Bv6_140810_tmys, Bv8_189460_nsct, Bv7_171270_mgfh, Bv_041751z8113, Bv_027581z2810, Bv3_068390_yuzh, Bv_011520_xigp, Bv_042431z8665, Bv5_100830_yfra, Bv2_045790_dnrg, Bv_040591z7488, Bv2_039720_mzqr,
Bv_017910_neyf, Bv7_169901z2586, Bv2_044370_dixj, Bv_035731z5234, Bv_029211z3182, Bv_037091z5818, Bv5_113720_aecf, Bv6_139861z1887, Bv_039571z6918, Bv_040501z7427, Bv_038701z6531, Bv3_066950_itpc, Bv_039761z7040, Bv_022221z1685, Bv3_068280_yfqy, Bv_004350_hhxi, Bv_029171z3163, Bv_019361z1153, Bv_018030_zeak, Bv_034451z4789, Bv_041821z8154, Bv_002140_gwip, Bv4_084750_jiks, Bv9_216170_jsqf, Bv_035701z5206,
Bv2_040040_pgrz, Bv_027611z2819, Bv7_163881z2386, Bv6_131500_ujei, Bv_000930_crae, Bv_034471z4802, Bv_027311z2736, Bv_039211z6768, Bv5_121320_jhtu, Bv_031661z3857, Bv_021461z1521, Bv_038990_uanm, Bv5_112581z1577, Bv_036800_htca, Bv5_126391z1770, Bv8_196420_nanq, Bv_033151z4325, Bv9_210331z3231, Bv4_085651z1063, Bv4_073890_cqzp, Bv1_010020_aikk, Bv_021701z1580, Bv2_023780_zeoj, Bv9_224601z3341, Bv4_082490_dtxt,
Bv7_164860_yijd, Bv2_040840_pssr, Bv_041661z8087, Bv7_167080_zuwg, Bv9_210820_epfe, Bv7_167760_ufpc, Bv_035931z5324, Bv4_093701z1182, Bv_026381z2514, Bv_019221z1100, Bv3_068650_fgmk, Bv_042061z8363, Bv7_167891z2564, Bv4_080950_mxfp, Bv_040791z7587, Bv_010250_ukgh, Bv7_168600_ixiz, Bv_042661z8867, Bv1_005180_ysgz, Bv_041901z8240, Bv_037941z6192, Bv6_141200_eyza, Bv1_019820_xgpx, Bv_039221z6771, Bv4_092350_tjty,
Bv2_026470_iksn, Bv_032411z4071, Bv_040331z7342, Bv5_112050_ssdj, Bv_028141z2918, Bv_030260_tyqj, Bv9_212970_osau, Bv4_081060_eomp, Bv3_062640_ccnk, Bv_002420_qydz, Bv_041461z7941, Bv_041441z7934, Bv2_047201z661, Bv_025721z2375, Bv9_213780_dswk, Bv6_147320_njix, Bv_040341z7352, Bv2_038170_irhh, Bv_041791z8136, Bv9_223100_csyj, Bv2_046761z641, Bv6_148880_tkgf, Bv_032161z3987, Bv3_051460_jamo, Bv_005420_cekd,
Bv2_041180_yrtn, Bv1_008450_wfuk, Bv5_103470_feii, Bv_033621z4512, Bv9_211420_yrok, Bv8_195850_giqy, Bv_036741z5652, Bv_039641z6973, Bv5_119570_yood, Bv1_007180_tpth, Bv_022161z1673, Bv_021181z1481, Bv1_001250_azqs, Bv_033821z4572, Bv_020171z1318, Bv5_122570_rchn, Bv_029821z3359, Bv4_071840_cytc, Bv_042121z8438, Bv7_174560_ynzf, Bv3_066051z815, Bv4_093420_jcsx, Bv_042921z9101, Bv_003840_pdsw, Bv_031051z3699,
Bv_032641z4170, Bv7_156830_sjmo, Bv8_196540_tgwd, Bv3_067350_cdzq, Bv_034211z4705, Bv_002320_jzqw, Bv5_114770_nmch, Bv9_210810_mcrk, Bv_033491z4468, Bv_042111z8423, Bv_040281z7321, Bv5_114811z1627, Bv8_193950_omxn, Bv_030401z3535, Bv_034241z4721, Bv5_104450_xunf, Bv7_164760_zgzn, Bv_042501z8727, Bv4_084590_khcr, Bv5_109810_yqog, Bv_037211z5863, Bv2_047470_qmgy, Bv_041151z7791, Bv_036341z5511, Bv4_078990_rjdw,
Bv_004590_rikf, Bv7_175220_jpyt, Bv_041381z7894, Bv_036810_utum, Bv6_153660_mmxf, Bv4_077680_xrce, Bv_037161z5855, Bv6_154370_owwu, Bv_030781z3620, Bv2_029670_gtkk, Bv4_097380_fwxh, Bv_037021z5785, Bv9_213480_misn, Bv8_200260_ooud, Bv_026091z2471, Bv6_145410_cfkq, Bv_022650_ftse, Bv_009330_muai, Bv9_210190_ssfk, Bv_030411z3537, Bv5_124590_entf, Bv2_024080_gqok, Bv3_055521z704, Bv_037361z5921, Bv5_118760_yzys,
Bv5_118350_aoym, Bv_042161z8455, Bv4_080280_iicr, Bv2_037660_inmm, Bv_041151z7793, Bv_033420_gikg, Bv_010130_fspt, Bv4_097420_ugqa, Bv2_045030_wwyg, Bv_042091z8410, Bv_039261z6791, Bv4_078140_jkzt, Bv9_205190_dxpd, Bv7_160620_koxw, Bv_037451z5974, Bv_029661z3314, Bv3_068201z853, Bv1_008100_mrsx, Bv8_187440_uxas, Bv6_144340_uies, Bv_025881z2418, Bv_028240_amfd, Bv4_089310_kcsr, Bv6_145211z2088, Bv4_089130_owrs,
Bv1_020990_cdhg, Bv_031661z3860, Bv1_002100_xpwe, Bv8_200520_fsti, Bv6_129560_zenr, Bv1_018820_pnay, Bv5_108931z1431, Bv6_144510_fuip, Bv_042791z8985, Bv_034201z4701, Bv1_015600_ipmh, Bv4_073780_mxoe, Bv9_219340_soxd, Bv5_112530_odzt, Bv_028471z3005, Bv1_021681z284, Bv5_109480_rspd, Bv_042061z8362, Bv2_023970_urxy, Bv_040811z7610, Bv7_165780_dcxg, Bv2_037310_qqwg, Bv5_102260_chwm, Bv2_038021z467, Bv_004910_fspq,
Bv_029851z3360, Bv3_067260_zyey, Bv1_012310_qonh, Bv9_226121z3387, Bv2_046170_pajf, Bv_037811z6125, Bv4_087320_qyoc, Bv2_032800_iopt, Bv_030851z3640, Bv5_125490_ifwj, Bv3_051580_nsrj, Bv7_164201z2407, Bv_027041z2676, Bv_028031z2883, Bv8_198260_fjtf, Bv_042281z8572, Bv_036591z5590, Bv7_167160_cfkz, Bv9_214890_unfk, Bv5_116220_zthr, Bv_035640_mxmg, Bv_028821z3083, Bv6_127180_mtmy, Bv5_105330_xnyx, Bv_022311z1715,
Bv1_021821z293, Bv_015601z534, Bv6_128810_fjft, Bv_041401z7919, Bv3_052960_posi, Bv3_063910_hadr, Bv_043041z9228, Bv_035971z5337, Bv_018280_idpx, Bv7_161740_moqd, Bv6_152610_otyp, Bv4_092320_ifoe, Bv_041821z8159, Bv_033171z4347, Bv2_047880_zpwj, Bv5_117370_zcej, Bv1_010010_zqap, Bv_042801z8997, Bv9_203810_pcsz, Bv1_001540_xzdn, Bv6_130010_jyck, Bv1_016020_raqw, Bv1_011620_nxoz, Bv_039111z6715, Bv8_189620_yqgj,
Bv_035981z5348, Bv1_008600_pnap, Bv4_071360_nrum, Bv_024501z2118, Bv6_130290_kxzm, Bv_042381z8628, Bv3_063290_dpra, Bv7_177460_hhoh, Bv5_123340_gcas, Bv_031801z3915, Bv_003910_ajgu, Bv_042061z8369, Bv2_047060_hdpg, Bv_041601z8023, Bv_005850_mrzk, Bv_029281z3204, Bv_018641z988, Bv6_144550_ktyn, Bv4_071670_rpwd, Bv6_144270_qfot, Bv_039221z6774, Bv8_182590_swpc, Bv1_007211z20, Bv_034421z4777, Bv7_160780_pxfd,
Bv9_203060_rnop, Bv_027141z2703, Bv1_003490_qqms, Bv2_046801z644, Bv1_009470_kyxu, Bv4_073621z945, Bv6_149570_atec, Bv1_008580_xfzg, Bv4_074730_sdue, Bv_039611z6943, Bv_036241z5462, Bv_032311z4044, Bv8_185481z2731, Bv6_145070_sytw, Bv6_144170_xdfo, Bv_017681z822, Bv6_145470_hxpe, Bv2_025821z331, Bv2_047360_scgp, Bv_041451z7939, Bv2_033490_atjx, Bv5_110700_hewd, Bv_037271z5878, Bv_041391z7904, Bv7_165591z2472,
Bv_024831z2196, Bv5_108080_fmnw, Bv7_172330_zcms, Bv3_051470_crff, Bv8_190340_eqhx, Bv9_209550_dzrm, Bv8_197961z2942, Bv4_095331z1241, Bv_034940_qjfc, Bv5_101920_aycy, Bv1_006500_ooma, Bv9_212990_hwxq, Bv_041741z8111, Bv4_082930_cnpg, Bv_040331z7349, Bv_029650_nnog, Bv2_029230_tpcj, Bv_029421z3238, Bv9_214190_coof, Bv_028570_fwuf, Bv9_215340_ipou, Bv3_070240_ynug, Bv7_177620_jcem, Bv3_062290_orod, Bv_023311z1908,
Bv_032281z4038, Bv_036461z5545, Bv_031650_zumi, Bv1_016680_ryfa, Bv4_090540_amgo, Bv_039421z6877, Bv2_028900_ecwo, Bv_023951z2038, Bv7_174830_nhsu, Bv1_013440_wnrw, Bv_030851z3642, Bv6_155730_qdpm, Bv_036261z5478, Bv8_201730_udir, Bv3_058890_inpc, Bv_032451z4086, Bv_007300_ffrk, Bv4_086390_zsmn, Bv_041570_powg, Bv2_042850_ghkr, Bv_037021z5773, Bv6_148750_mhec, Bv9_208780_odwf, Bv_029421z3240, Bv7_166900_gtxg,
Bv7_180660_uadm, Bv9_214400_tnku, Bv4_096621z1284, Bv1_001040_xizw, Bv_034781z4875, Bv7_173890_zrch, Bv9_221670_idaz, Bv4_085960_kxrm, Bv9_212070_xmgr, Bv7_175380_kogp, Bv8_186701z2746, Bv_031470_pjhz, Bv_042881z9043, Bv_022600_nowm, Bv3_048270_cjgk, Bv3_060030_ydrw, Bv_038011z6223, Bv_037461z5986, Bv7_175670_mgyp, Bv1_004160_csgi, Bv5_124230_dppk, Bv_032361z4056, Bv2_042510_dwuo, Bv_029401z3233, Bv_030331z3503,
Bv5_099750_hegi, Bv7_179770_znwf, Bv_025380_kadc, Bv3_064330_gria, Bv3_060590_rjpm, Bv2_037580_kgso, Bv8_189160_jhqh, Bv_039651z6979, Bv_039191z6757, Bv6_144850_qwmm, Bv_035121z5019, Bv_036920_myyz, Bv_019961z1299, Bv_005511z167, Bv_030381z3533, Bv_037021z5756, Bv3_068660_whgr, Bv2_047670_nidt, Bv2_035180_exdm, Bv_018571z972, Bv2_028270_dkfz, Bv_041381z7896, Bv_042551z8776, Bv_028690_ofeh, Bv_042001z8305,
Bv7_166980_inkn, Bv5_126540_resx, Bv_041661z8082, Bv1_013910_xyfi, Bv_041381z7892, Bv_043061z9250, Bv_030331z3505, Bv_042011z8334, Bv3_053560_yhdc, Bv3_053510_gqje, Bv1_004910_onte, Bv_029211z3184, Bv9_210240_ukhp, Bv3_057090_jpgy, Bv9_210670_faih, Bv1_013531z167, Bv_041501z7975, Bv_035041z4980, Bv2_047910_kwwi, Bv6_137910_fhjj, Bv_041621z8045, Bv8_182990_afqo, Bv_031071z3714, Bv4_096511z1278, Bv_017950_sdsd,
Bv_010040_suxh, Bv1_013721z176, Bv_038731z6544, Bv6_154190_txia, Bv_042471z8692, Bv7_165120_hmxy, Bv5_102610_zdhc, Bv3_061350_fahh, Bv1_006010_wkoi, Bv4_087601z1120, Bv4_092580_ogsa, Bv2_032910_fdft, Bv5_100480_xcnx, Bv8_185600_pnuk, Bv2_030200_phzn, Bv_021630_sryc, Bv9_223290_ufog, Bv1_005170_piut, Bv4_089431z1133, Bv8_193701z2930, Bv6_128760_zddo, Bv8_180830_futq, Bv1_013530_yzxh, Bv_009081z276, Bv_037021z5758,
Bv1_001190_gatn, Bv_037041z5794, Bv1_009040_tepj, Bv_041071z7739, Bv_041961z8278, Bv3_060840_gszt, Bv_021431z1516, Bv6_143830_chfx, Bv_037841z6134, Bv_021800_tndw, Bv5_100271z1317, Bv_023000_hzue, Bv_041821z8158, Bv6_145411z2099, Bv9_220060_jpzi, Bv6_146150_pdhs, Bv9_222260_pdzu, Bv5_112650_hjns, Bv_032941z4285, Bv_042131z8444, Bv9_211510_xaaa, Bv_040211z7271, Bv3_060041z770, Bv_037071z5816, Bv_034201z4700,
Bv9_216800_otpg, Bv7_157800_pmdo, Bv7_164911z2448, Bv9_207980_cmxr, Bv6_143361z2009, Bv_040781z7579, Bv1_008900_pnio, Bv5_101240_qxkn, Bv4_079640_yozf, Bv_041061z7714, Bv_025421z2314, Bv5_102600_qkex, Bv1_019000_powr, Bv_039391z6849, Bv_022071z1642, Bv7_158990_ywag, Bv_036481z5555, Bv3_067230_yueg, Bv6_142511z1976, Bv_033701z4533, Bv5_106610_otcj, Bv_020571z1375, Bv2_036440_xjzx, Bv9_212660_ucgs, Bv8_182841z2706,
Bv_023451z1948, Bv5_117070_mtqt, Bv_025671z2357, Bv2_037091z428, Bv5_124170_uuki, Bv_036841z5685, Bv8_200270_rdid, Bv_033061z4313, Bv_042741z8941, Bv_034901z4920, Bv_032171z3993, Bv_023781z2016, Bv_024861z2203, Bv3_069081z874, Bv_036051z5367, Bv_041151z7792, Bv_025411z2304, Bv_001640_wmhf, Bv6_152100_pkfh, Bv_035591z5161
